Pyruvate fermentation in Alkalibacter saccharofermentans DSM 14828

Class: Fermentation. Proteins placed by automatic annotation (unreviewed entries).

Sub-pathway: formate from pyruvate
Step 1 of 1: formate C-acetyltransferase (EC 2.3.1.54). Genes: SAMN02746064_00308 (A0A1M4SLW0), SAMN02746064_02010 (A0A1M4ZC36)
  formate + acetyl-CoA = pyruvate + CoA [RHEA:11844]
